Malonyl-CoA biosynthesis in Nocardia mexicana

Class: Lipid metabolism. Proteins placed by automatic annotation (unreviewed entries).

Sub-pathway: malonyl-CoA from acetyl-CoA
Step 1 of 1: biotin carboxylase (EC 6.3.4.14). Genes: DFR68_11710 (A0A370GR06)
  N(6)-biotinyl-L-lysyl-[protein] + hydrogencarbonate + ATP = N(6)-carboxybiotinyl-L-lysyl-[protein] + ADP + phosphate + H(+) [RHEA:13501]
Step 1 of 1: acetyl-CoA carboxytransferase (EC 2.1.3.15). Genes: accD (DFR68_11711, A0A370GPJ1)
  N(6)-carboxybiotinyl-L-lysyl-[protein] + acetyl-CoA = N(6)-biotinyl-L-lysyl-[protein] + malonyl-CoA [RHEA:54728]
